Heme synthesis in Bacteroides fragilis ERR1204056
Subsystem of AGORA2 Bacteroides fragilis ERR1204056, a genome-scale metabolic model of Bacteroides fragilis ERR1204056, version 2.01. It holds 5 reactions and 1 gene.

reaction | equation | compartment | EC | gene rule | PMID
G1SAT: glutamate-1-semialdehyde aminotransferase | L-Glutamate 1-semialdehyde <-> 5-Amino-4-oxopentanoate | cytosol | 5.4.3.8 | - | -
PPBNGS: Porphobilinogen Synthase | 2 5-Amino-4-oxopentanoate -> 2 H2O + H+ + Porphobilinogen | cytosol | 4.2.1.24 | - | -
HMBS: Hydroxymethylbilane Synthase | H2O + 4 Porphobilinogen -> Hydroxymethylbilane + 4 Ammonium | cytosol | 2.5.1.61, 4.3.1.8 | - | -
UPP3S: Uroporphyrinogen-Iii Synthase | Hydroxymethylbilane -> H2O + Uroporphyrinogen III | cytosol | 4.2.1.75 | - | -
PPPH: protoporphyrin hydrolase | 3 O2 + 2 Protoporphyrinogen IX -> 6 H2O + 2 Protoporphyrin | cytosol | 1.3.3.4 | ERR1204056.contigs.RAST.CDS.3123 | -